Vitamins and Cofactor Biosynthesis in Alicyclobacillus acidocaldarius subsp acidocaldarius DSM 446
Subsystem of EMBL GEMs Alicyclobacillus acidocaldarius subsp acidocaldarius DSM 446, a genome-scale metabolic model of Alicyclobacillus acidocaldarius subsp acidocaldarius DSM 446. It holds 5 reactions and 3 genes.
The model file names no subsystems; reactions are grouped by the subsystem or pathway that their identifiers have in BiGG, VMH, KEGG or MetaCyc, so a group may be only a fragment of its pathway.

1. Oxygen Independent coproporphyrinogen-III oxidase
   2 S-Adenosyl-L-methionine + Coproporphyrinogen III + 2 NADPH + 2 Ferredoxin (oxidized form 4:2) => 2 CO2 + 2 5'-Deoxyadenosine + 2 H+ + 2 L-Methionine + 2 NADP+ + Protoporphyrinogen IX + 2 Ferredoxin (reduced form 4:2)  (cytosol)
   Genes: WP_012811284.1

2. Hydroxymethylpyrimidine kinase (CTP)
   4-Amino-5-hydroxymethyl-2-methylpyrimidine + CTP => 4-Amino-2-methyl-5-phosphomethylpyrimidine + CDP + H+  (cytosol)
   Genes: WP_012811222.1

3. Hydroxymethylpyrimidine kinase (UTP)
   4-Amino-5-hydroxymethyl-2-methylpyrimidine + UTP => 4-Amino-2-methyl-5-phosphomethylpyrimidine + H+ + UDP  (cytosol)
   Genes: WP_012811222.1

4. Hydroxymethylpyrimidine kinase (GTP)
   4-Amino-5-hydroxymethyl-2-methylpyrimidine + GTP => 4-Amino-2-methyl-5-phosphomethylpyrimidine + GDP + H+  (cytosol)
   Genes: WP_012811222.1

5. Phosphopantothenate-cysteine ligase, EC 6.3.2.5
   D-4'-Phosphopantothenate + CTP + L-Cysteine => N-((R)-4-Phosphopantothenoyl)-L-cysteine + CDP + H+ + Phosphate  (cytosol)
   Genes: WP_012810681.1

Genes: WP_012811284.1, WP_012811222.1, WP_012810681.1